Organism: Yoonia vestfoldensis. Proteins placed by automatic annotation (unreviewed entries).

Member: phosphatidylglycerol--prolipoprotein diacylglyceryl transferase (EC 2.5.1.145). Genes: lgt (LOKVESSMR4R_02104, A0A1Y0EDR4)
  L-cysteinyl-[prolipoprotein] + a 1,2-diacyl-sn-glycero-3-phospho-(1'-sn-glycerol) = an S-1,2-diacyl-sn-glyceryl-L-cysteinyl-[prolipoprotein] + sn-glycerol 1-phosphate + H(+) [RHEA:56712]

Pathway: lipoprotein biosynthesis (diacylglyceryl transfer) (protein modification) in Yoonia vestfoldensis.
